A KEGG organism pathway
Organism: Butyrivibrio hungatei (Prokaryotes > Bacteria > Clostridia > Butyrivibrio)
The steps and any description are KEGG's general ones. This genome's genes are matched to them by orthology.

Reaction sequence 1 (genes listed for only part of it):
(1) D-Glucose 1-phosphate => UDP-glucose. Reaction R00289. No gene is listed for this step.
(2) UDP-glucose => Amylose. Reaction R00292. No gene is listed for this step.
(3) From the substrate of step 1: D-Glucose 1-phosphate => ADP-glucose. ATP + D-Glucose 1-phosphate <=> Diphosphate + ADP-glucose (R00948, EC 2.7.7.27). Catalysed by glucose-1-phosphate adenylyltransferase: bhn_I2509, bhn_I2510, bhn_I0970, bhn_I0971.
(4) ADP-glucose => Amylose. ADP-glucose + Amylose <=> ADP + Amylose (R02421, EC 2.4.1.21). Catalysed by starch synthase: bhn_I1177.
(5) Amylose <=> Starch (R02110, EC 2.4.1.18). Catalysed by 1,4-alpha-glucan branching enzyme: bhn_I0053, bhn_I1458.

Reaction sequence 2:
(1) Starch => D-Glucose 1-phosphate. Starch + Orthophosphate <=> Amylose + D-Glucose 1-phosphate (R02111, EC 2.4.1.1). Catalysed by glycogen phosphorylase: bhn_I0657, bhn_I2673; 4-alpha-glucanotransferase: bhn_I2177.
(2) D-Glucose 1-phosphate <=> D-Glucose 6-phosphate (R08639, EC 5.4.2.2). Catalysed by phosphoglucomutase: bhn_I0880, bhn_I0539.

Further reactions:
- Starch => Maltodextrin. Starch + n H2O <=> (n+1) Maltodextrin (R11261, EC 3.2.1.68). Catalysed by isoamylase: bhn_I1153, bhn_I1315.
- D-Glucose 1-phosphate => CDP-glucose. CTP + D-Glucose 1-phosphate <=> Diphosphate + CDP-glucose (R00956, EC 2.7.7.33). Catalysed by glucose-1-phosphate cytidylyltransferase: bhn_I2267.
- D-Glucose => D-Glucose 6-phosphate. ATP + D-Glucose <=> ADP + D-Glucose 6-phosphate (R00299, EC 2.7.1.2). Catalysed by glucokinase: bhn_I0091, bhn_I0113.
- D-Glucose 6-phosphate <=> D-Fructose 6-phosphate (R00771, EC 5.3.1.9). Catalysed by glucose-6-phosphate isomerase: bhn_I0031.
- alpha,alpha-Trehalose => alpha,alpha'-Trehalose 6-phosphate. alpha,alpha-Trehalose + Protein N(pi)-phospho-L-histidine <=> alpha,alpha'-Trehalose 6-phosphate + Protein histidine (R02780, EC 2.7.1.201). Catalysed by sugar PTS system EIIA component: bhn_I0147.
- Cellobiose => D-Glucose. Cellobiose + H2O <=> 2 D-Glucose (R00306, EC 3.2.1.21). Catalysed by beta-glucosidase: bhn_I0706, bhn_I0707, bhn_I0180, bhn_I0189, bhn_III062; beta-glucosidase: bhn_I1940.
- Cellobiose => D-Glucose 1-phosphate + D-Glucose. Cellobiose + Orthophosphate <=> D-Glucose 1-phosphate + D-Glucose (R00952, EC 2.4.1.20). Catalysed by cellobiose phosphorylase: bhn_I2196.
- Cellulose => Cellodextrin. Cellulose + H2O <=> Cellulose + Cellodextrin (R11307, EC 3.2.1.4). Catalysed by endoglucanase: bhn_I1693, bhn_I0834, bhn_I0165, bhn_I2617.
- Cellodextrin => Cellobiose + D-Glucose. Cellodextrin + (n-2) H2O <=> (n-2) D-Glucose + Cellobiose (R02887, EC 3.2.1.21). Catalysed by beta-glucosidase: bhn_I0706, bhn_I0707, bhn_I0180, bhn_I0189, bhn_III062; beta-glucosidase: bhn_I1940.
- Cellodextrin <=> Cellobiose (R11308, EC 3.2.1.4). Catalysed by endoglucanase: bhn_I1693, bhn_I0834, bhn_I0165, bhn_I2617.
- Starch <=> Dextrin + Maltose (R02112, EC 3.2.1.1, 3.2.1.133). Catalysed by alpha-amylase: bhn_I0634; cyclomaltodextrinase / maltogenic alpha-amylase / neopullulanase: bhn_I1680.
- Maltose => D-Glucose. Maltose + H2O <=> 2 D-Glucose (R00028, EC 3.2.1.20). Catalysed by alpha-glucosidase: bhn_I2702, bhn_I0283, bhn_I0669.
- Maltose => Maltose 6'-phosphate. Protein N(pi)-phospho-L-histidine + Maltose <=> Protein histidine + Maltose 6'-phosphate (R04111, EC 2.7.1.208). Catalysed by sugar PTS system EIIA component: bhn_I0147.
- Maltose => D-Glucose + Amylose. Amylose + n D-Glucose <=> n Maltose (R05196, EC 2.4.1.25). Catalysed by 4-alpha-glucanotransferase: bhn_I2177.
- Cyclomaltodextrin => Maltodextrin. Cyclomaltodextrin + H2O <=> Maltodextrin (R03122, EC 3.2.1.54). Catalysed by cyclomaltodextrinase / maltogenic alpha-amylase / neopullulanase: bhn_I1680.
- Maltodextrin => Maltose. Maltodextrin + H2O <=> Maltose (R11262, EC 3.2.1.1, 3.2.1.133). Catalysed by alpha-amylase: bhn_I0634; cyclomaltodextrinase / maltogenic alpha-amylase / neopullulanase: bhn_I1680.
- Sucrose => D-Glucose + D-Fructose. Sucrose + H2O <=> D-Fructose + D-Glucose (R00801, EC 3.2.1.20, 3.2.1.26). Catalysed by alpha-glucosidase: bhn_I2702, bhn_I0283, bhn_I0669; beta-fructofuranosidase: bhn_I0582.
- D-Fructose => D-Fructose 6-phosphate. ATP + D-Fructose <=> ADP + D-Fructose 6-phosphate (R00760, EC 2.7.1.4). Catalysed by fructokinase: bhn_I0107, bhn_I0583.
- Sucrose <=> D-Fructose + D-Glucose 1-phosphate. Sucrose + Orthophosphate <=> D-Fructose + D-Glucose 1-phosphate (R00803, EC 2.4.1.7). Catalysed by sucrose phosphorylase: bhn_I0652.
- Sucrose 6-phosphate => D-Fructose + D-Glucose 6-phosphate. Sucrose 6-phosphate + H2O <=> D-Fructose + D-Glucose 6-phosphate (R03921, EC 3.2.1.26). Catalysed by beta-fructofuranosidase: bhn_I0582.
- beta-D-Glucoside => D-Glucose. beta-D-Glucoside + H2O <=> D-Glucose + ROH (R03527, EC 3.2.1.21). Catalysed by beta-glucosidase: bhn_I0706, bhn_I0707, bhn_I0180, bhn_I0189, bhn_III062; beta-glucosidase: bhn_I1940.

Name of this pathway: Starch and sucrose metabolism - Butyrivibrio hungatei
KEGG pathway bhu00500
Class: Metabolism > Carbohydrate metabolism

Modules complete in this genome:
- Glycogen biosynthesis, glucose-1P => glycogen/starch (M00854)
